EMBL GEMs Micromonospora avicenniae DSM 45758, a genome-scale metabolic model of Micromonospora avicenniae DSM 45758: subsystems with one or two reactions
The model file names no subsystems; reactions are grouped by the subsystem or pathway that their identifiers have in BiGG, VMH, KEGG or MetaCyc, so a group may be only a fragment of its pathway.

Benzoate degradation
1. 3-oxoadipyl-CoA thiolase, EC 2.3.1.174
   CoA + 3-Oxoadipyl-CoA => Acetyl-CoA + Succinyl-CoA  (cytosol)
   Genes: WP_076471183.1 or WP_076473712.1

Urea cycle and metabolism of amino groups
1. 4-Aminobutyraldehyde:NAD+ oxidoreductase, EC 1.2.1.3
   4-Aminobutanal + H2O + NADP+ => 4-Aminobutanoate + 2 H+ + NADPH  (cytosol)
   Genes: WP_076471220.1

Aminosugars metabolism
1. Phosphoacetylglucosamine mutase, EC 5.4.2.3
   N-Acetyl-D-glucosamine 6-phosphate <=> N-Acetyl-D-glucosamine 1-phosphate  (cytosol)
   Genes: WP_076466622.1

Propanoate metabolism
1. Acetyl-CoA synthase (propionate), EC 6.2.1.17
   ATP + CoA + Propionate (n-C3:0) => AMP + Propanoyl-CoA + Diphosphate  (cytosol)
   Genes: WP_076469187.1 or WP_076471208.1
2. Propionyl-CoA carboxylase, EC 6.4.1.3
   ATP + Bicarbonate + Propanoyl-CoA => ADP + H+ + (S)-Methylmalonyl-CoA + Phosphate  (cytosol)
   Genes: WP_076468576.1 or (WP_076467183.1 and WP_076467185.1) or (WP_076467183.1 and WP_076471123.1)

Nucleotide Metabolism
1. Adenylate kinase (Inorganic triphosphate), EC 2.7.4.3
   AMP + Inorganic triphosphate <=> ADP + Diphosphate  (cytosol)
   Genes: WP_076466653.1
2. CTP synthase  NH3, EC 6.3.4.2
   ATP + Ammonium + UTP => ADP + CTP + 2 H+ + Phosphate  (cytosol)
   Genes: WP_076472958.1

Nucleotides
1. Adenylate kinase (d form)
   DAMP + DATP <=> 2 DADP  (cytosol)
   Genes: WP_076466653.1
2. Sulfate adenylyltransferase, EC 2.7.7.4
   ATP + H+ + Sulfate => Adenosine 5'-phosphosulfate + Diphosphate  (cytosol)
   Genes: WP_076474129.1 and WP_076474130.1

Purine synthesis
1. Adenosine kinase
   Adenosine + GTP => AMP + GDP + H+  (cytosol)
   Genes: WP_076468022.1
2. Adenosine kinase
   Adenosine + DGTP => AMP + DGDP + H+  (cytosol)
   Genes: WP_076468022.1

Transport of unknown mechanism
1. Acetamide transport, extracellular
   Acetamide [extracellular space] <=> Acetamide [cytosol]

Thiamine metabolism
1. 4 amino 5 hydroxymethyl 2 methylpyrimidine synthetase
   5-amino-1-(5-phospho-D-ribosyl)imidazole + 2 H+ => 4-Amino-5-hydroxymethyl-2-methylpyrimidine + Glycolaldehyde + Phosphate  (cytosol)
   Genes: WP_076467287.1

Coenzymes and prosthetic groups
1. 4 amino 5 hydroxymethyl 2 methylpyrimidine synthetase
   5-amino-1-(5-phospho-D-ribosyl)imidazole + H2O => 4-Amino-5-hydroxymethyl-2-methylpyrimidine + Glycolaldehyde + 0.5 O2 + Phosphate  (cytosol)
   Genes: WP_076467287.1

IMP Biosynthesis
1. Phosphoribosylaminoimidazole carboxylase, EC 4.1.1.21
   5-amino-1-(5-phospho-D-ribosyl)imidazole + CO2 <=> 5-amino-1-(5-phospho-D-ribosyl)imidazole-4-carboxylate + H+  (cytosol)
   Genes: (WP_076471202.1 and WP_076471237.1) or (WP_076471202.1 and WP_076471286.1)

Glycerolipid metabolism
1. Alcohol dehydrogenase  glycerol  NADP, EC 1.1.1.72
   D-Glyceraldehyde + H+ + NADPH => Glycerol + NADP+  (cytosol)
   Genes: WP_076469830.1 or WP_076469967.1
2. D-Glyceraldehyde dehydrogenase, EC 1.2.1.3
   D-Glyceraldehyde + H2O + NAD+ => (R)-Glycerate + 2 H+ + NADH  (cytosol)
   Genes: WP_076471097.1 or WP_076471220.1

Other Amino Acid Metabolism
1. Amidase, EC 3.5.1.4
   H2O + Acetamide => Acetate + Ammonium  (cytosol)
   Genes: WP_076471196.1
2. Choline dehydrogenase, EC 1.1.1.1
   Choline + NAD+ => Betaine aldehyde + H+ + NADH  (cytosol)
   Genes: WP_076473821.1

Ubiquinone Biosynthesis
1. S-adenosylmethione:2-demthylmenaquinone methyltransferase (menaquinone 8)
   2-Demethylmenaquinone 8 + S-Adenosyl-L-methionine + H+ => S-Adenosyl-L-homocysteine + Menaquinol 8  (cytosol)
   Genes: WP_076469122.1

Starch metabolism
1. Amylose hydrolysis by alpha-1,4-amylase
   199 H2O + Amylose (n=300 repeat units, alpha-1,4-glc) => 100 D-Glucose + 100 Maltose  (extracellular space)
   Genes: WP_076470128.1

Alternate Carbon and Nitrogen source, Amines and Polyamines Metabolism
1. Betaine-aldehyde dehydrogenase, EC 1.2.1.8
   Betaine aldehyde + H2O + NADP+ => Glycine betaine + 2 H+ + NADPH  (cytosol)
   Genes: WP_076469384.1 or WP_076470199.1 or WP_076471422.1 or WP_076471795.1

Butanoate metabolism
1. R R  butanediol dehydrogenase, EC 1.1.1.4
   NAD+ + R R 2 3 Butanediol <=> H+ + NADH + R Acetoin  (cytosol)
   Genes: WP_076472991.1
2. HCO3 equilibration reaction, EC 4.2.1.1
   CO2 + H2O <=> H+ + Bicarbonate  (cytosol)
   Genes: WP_076470722.1 (can also be spontaneous)

Folate biosynthesis
1. Dihydroneopterin aldolase
   Dihydroneopterin => Glycolaldehyde + 2 Amino 4 hydroxy 6 hydroxymethyl 7 8 dihydropteridine  (cytosol)

UTP/CTP de novo Synthesis
1. DHORD3, EC 1.3.3.1
   (S)-Dihydroorotate + Menaquinone 6 <=> Orotate + Menaquinol 6  (cytosol)
   Genes: WP_076472939.1

Riboflavin metabolism
1. GTP cyclohydrolase II
   GTP + 3 H2O => Formate + 2 H+ + Diphosphate + 2 5 Diamino 6 hydroxy 4 5 phosphoribosylamino pyrimidine  (cytosol)
   Genes: WP_076469342.1 or WP_076472868.1
2. Diaminohydroxyphosphoribosylaminopyrimidine deaminase
   H+ + H2O + 2 5 Diamino 6 hydroxy 4 5 phosphoribosylamino pyrimidine => 5-Amino-6-(5'-phosphoribosylamino)uracil + Ammonium  (cytosol)
   Genes: WP_076472870.1

Respiratory chain
1. FADOX
   FADH2 + Menaquinone 6 => FAD + Menaquinol 6  (cytosol)
2. FRDO, EC 1.18.1.2
   NADP+ + Reduced ferredoxin <=> H+ + NADPH + Oxidized ferredoxin  (cytosol)
   Genes: WP_076470654.1 and WP_076470655.1

Iron uptake and metabolism
1. Flavodoxin reductase (NADPH)
   2 Flavodoxin semi oxidized + NADPH => 2 Flavodoxin reduced + H+ + NADP+  (cytosol)

Photosynthesis
1. Ferredoxin---NADP+ reductase, EC 1.18.1.2
   H+ + NADP+ + 2 Reduced ferredoxin <=> NADPH + 2 Oxidized ferredoxin  (cytosol)

One carbon pool by folate
1. Glycine cleavage complex, EC 2.1.2.10
   5,6,7,8-Tetrahydrofolate + S Aminomethyldihydrolipoylprotein => 5,10-Methylenetetrahydrofolate + Ammonium + Dihydrolipolprotein  (cytosol)
   Genes: WP_076468053.1

Glucan Metabolism
1. Glucan hydrolysis by beta-1,4- and beta-1,3 glucosidase
   3 H2O + Beta-1,3/1,4-glucan (Barley, n=4, Glc beta1->3,4 Glc) => 4 D-Glucose  (cytosol)
   Genes: WP_084753308.1
2. Glucan hydrolysis by beta-1,4- and beta-1,3 glucosidase
   5 H2O + Beta-1,3/1,4-glucan (Barley, n=6, Glc beta1->3,4 Glc) => 6 D-Glucose  (cytosol)
   Genes: WP_084753308.1

Putative Transporters
1. 4-aminobutyrate/glutamate antiport
   4-Aminobutanoate [cytosol] + L-Glutamate [extracellular space] <=> L-Glutamate [cytosol] + 4-Aminobutanoate [extracellular space]

Glyoxylate and dicarboxylate metabolism
1. Glycolate oxidase, EC 1.1.3.15
   Glycolate + O2 => Glyoxylate + Hydrogen peroxide  (cytosol)
   Genes: WP_076466540.1 or WP_076466940.1 or (WP_076471591.1 and WP_076471592.1 and WP_076471593.1)
2. Glyoxylate oxidase
   Glyoxylate + H2O + NAD+ => 2 H+ + NADH + Oxalate  (cytosol)
   Genes: WP_076471097.1 or WP_076471220.1

Glycogen Metabolism
1. Glycogen hydrolysis by samylases
   1124 H2O + Glycogen (n=1500 repeat units) (glc alpha 1,4/6 glc) => 750 D-Glucose + 375 Maltose  (extracellular space)
   Genes: WP_076470128.1

Calvin cycle/Pentose phosphate pathway
1. Glyoxalase I; Ni-dependent, EC 4.4.1.5
   (R)-S-Lactoylglutathione <=> Reduced glutathione + Methylglyoxal  (cytosol)
   Genes: WP_076471472.1

Glutathione metabolism
1. Glutathione peridoxase, EC 1.11.1.9
   2 Reduced glutathione + Hydrogen peroxide => Oxidized glutathione + 2 H2O  (cytosol)
   Genes: WP_076467942.1
2. Glutathione hydralase (periplasmic), EC 3.4.19, 3.4.19.13
   Reduced glutathione + H2O => Cys-Gly + L-Glutamate  (cytosol)

Terpenoid backbone biosynthesis
1. Hydroxymethylglutaryl-CoA lyase, EC 4.1.3.4
   Hydroxymethylglutaryl CoA => Acetoacetate + Acetyl-CoA  (cytosol)
   Genes: WP_076468573.1

Channel-type facilitator
1. Potassium transport out via proton antiport
   Potassium [cytosol] + H+ [extracellular space] => H+ [cytosol] + Potassium [extracellular space]
   Genes: WP_076468702.1 or WP_076471305.1 or WP_076471306.1 or WP_076471308.1 or WP_076471309.1 or WP_076471478.1

Anaplerotic Pathway
1. Lactate dehydrogenase
   Menaquinol 8 + 2 Pyruvate + Dihydrolipoyl carrier protein LarG <=> 2 D-Lactate + Menaquinone 8 + Lipoyl carrier protein LarG  (cytosol)

Laminarine Metabolism
1. Laminaribiase
   H2O + Laminaribiose => 2 D-Glucose  (cytosol)
   Genes: WP_084753308.1

Inositol phosphate metabolism
1. Myo Inositol 1 phosphate synthase, EC 5.5.1.4
   D-Glucose 6-phosphate => 1D-myo-Inositol 1-phosphate  (cytosol)
   Genes: WP_076468460.1 or WP_076473454.1

Sugar Metabolism
1. MOTS
   Maltoheptaose => Maltooligosyltrehalose  (cytosol)
   Genes: WP_076473073.1
2. MOTH
   H2O + Maltooligosyltrehalose => Maltopentaose + Trehalose  (cytosol)
   Genes: WP_076473072.1

Energy Metabolism
1. NADH dehydrogenase
   3 H+ [cytosol] + NADH [cytosol] + Ubiquinone [cytosol] => NAD+ [cytosol] + 2 H+ [extracellular space] + Ubiquinol [cytosol]
   Genes: WP_076470990.1

NAD Metabolism
1. Nicotinate-mononucleotide adenylyltransferase, EC 6.3.5.1
   ATP + Deamino-NAD+ + L-Glutamine + H2O => AMP + L-Glutamate + H+ + NAD+ + Diphosphate  (cytosol)
   Genes: WP_076468121.1 or WP_084752233.1
2. Purine nucleoside phosphorylase, EC 2.4.2.1
   Phosphate + N Ribosylnicotinamide C11H15N2O5 <=> H+ + Nicotinamide + Alpha-D-Ribose 1-phosphate  (cytosol)
   Genes: WP_076474110.1

Nicotinate and nicotinamide metabolism
1. NAPRTase, EC 2.4.2.11
   H+ + Nicotinate + 5-Phospho-alpha-D-ribose 1-diphosphate => Nicotinate D-ribonucleotide + Diphosphate  (cytosol)
   Genes: WP_076472786.1

Purine metabolism
1. Nucleoside diphosphate kinase  ATPIDP, EC 2.7.4.6
   ATP + IDP => ADP + ITP  (cytosol)
   Genes: WP_076473261.1

Other
1. Ammomnium proton dissociation
   H+ + Ammonia <=> Ammonium  (cytosol)
   Genes: none (spontaneous)

Biomass and maintenance functions
1. Nucleoside-triphosphatase (ATP), EC 3.6.4.9
   ATP + H2O => ADP + H+ + Phosphate  (cytosol)
   Genes: WP_076466963.1 or WP_076468692.1 or WP_084753065.1
2. ATP maintenance requirement, EC 3.6.1.15, 3.6.1.3, 3.6.1.5
   ATP + H2O => ADP + H+ + Phosphate  (cytosol)
   Genes: none (spontaneous)

Gluconeogenesis
1. Pyruvate dehydrogenase (lipoamide), EC 1.2.4.1
   H+ + Pyruvate + Lipoamide => CO2 + S-Acetyldihydrolipoamide  (cytosol)
   Genes: WP_076469910.1 or WP_076470430.1 or (WP_076472662.1 and WP_076472663.1)
2. Pyruvate dehydrogenase (dihydrolipoamide) reversible, EC 2.3.1.12
   CoA + S-Acetyldihydrolipoamide <=> Acetyl-CoA + Dihydrolipoamide  (cytosol)
   Genes: WP_076472661.1

Respiration
1. Polyphosphate kinase
   ATP + Diphosphate => ADP + Inorganic triphosphate  (cytosol)
   Genes: WP_076470470.1 or WP_084752116.1
2. Polyphosphate kinase
   ATP + Phosphate => ADP + Diphosphate  (cytosol)
   Genes: WP_084752116.1

CoA Biosynthesis
1. 4'-Phosphopantothenate:L-cysteine ligase, EC 6.3.2.5
   D-4'-Phosphopantothenate + ATP + L-Cysteine => N-((R)-4-Phosphopantothenoyl)-L-cysteine + AMP + H+ + Diphosphate  (cytosol)
   Genes: WP_076472879.1

Vitamin B6 metabolism
1. Pyridoxine oxidase, EC 1.4.3.5
   O2 + Pyridoxine => Hydrogen peroxide + Pyridoxal  (cytosol)
   Genes: WP_076470745.1

Pyridoxine Metabolism
1. Pyridoxal oxidase, EC 1.4.3.5
   2 Hydrogen peroxide + Pyridoxamine => 2 H2O + Ammonium + 0.5 O2 + Pyridoxal  (cytosol)
   Genes: WP_076470745.1

Alternate Carbon source
1. Raffinose hydrolase, EC 3.2.1.26
   H2O + Raffinose => D-Fructose + Melibiose  (periplasm)

Secondary transporters
1. D sorbitol transport in via proton symport
   H+ [extracellular space] + D-Sorbitol [extracellular space] => H+ [cytosol] + D-Sorbitol [cytosol]
   Genes: WP_076466717.1

Cofactor Metabolism
1. SHCHF2
   Fe2+ + Sirohydrochlorin 2 => 2 H+ + Siroheme  (cytosol)
   Genes: WP_076472523.1

Oxidoreduction of electron transfer metabolites
1. Succinyl-coA reductase (NADPH), EC 1.2.1.76
   H+ + NADPH + Succinyl-CoA <=> CoA + NADP+ + Succinic semialdehyde  (cytosol)
   Genes: WP_076471229.1

Cofactor and Prosthetic Group Metabolism
1. Hydrogen peroxide reductase (thioredoxin), EC 1.11.1.16
   Hydrogen peroxide + Reduced thioredoxin => 2 H2O + Oxidized thioredoxin  (cytosol)
   Genes: (WP_076468482.1 and WP_076470368.1) or (WP_076470368.1 and WP_076470621.1)

Tryptophan metabolism
1. Tryptophan transaminase, EC 2.6.1.27
   2-Oxoglutarate + L-Tryptophan <=> L-Glutamate + Indolepyruvate  (cytosol)
   Genes: WP_076467811.1 or WP_076468488.1 or WP_076471558.1

Aminosugar metabolism
1. UDP-N-acetyl-D-glucosamine 2-epimerase (Hydrolysis), EC 5.1.3.7
   H2O + UDP-N-acetyl-D-glucosamine => N-Acetyl-D-mannosamine + H+ + UDP  (cytosol)
   Genes: WP_076470139.1

UREA CYCLE
1. Urease, EC 3.5.1.5
   2 H+ + H2O + Urea => CO2 + 2 Ammonium  (cytosol)
   Genes: WP_076471569.1 and WP_076471570.1 and WP_076474167.1